Protein biosynthesis > ribosome biogenesis > rRNA biosynthesis
Helianthus annuus, MapMan bin assignment (PLAZA 5.0)

Identifier: 17.1.1
Parent bin: Protein biosynthesis > ribosome biogenesis
Child terms with annotated genes: Protein biosynthesis > ribosome biogenesis > rRNA biosynthesis > rRNA transcription (5); Protein biosynthesis > ribosome biogenesis > rRNA biosynthesis > post-transcriptional rRNA modification (27); Protein biosynthesis > ribosome biogenesis > rRNA biosynthesis > rRNA processing factor (APUM23) (1); Protein biosynthesis > ribosome biogenesis > rRNA biosynthesis > rRNA processing factor (IRP1) (3); Protein biosynthesis > ribosome biogenesis > rRNA biosynthesis > rRNA processing factor (RRP1) (1); Protein biosynthesis > ribosome biogenesis > rRNA biosynthesis > RNA helicase (ROK1) (1); Protein biosynthesis > ribosome biogenesis > rRNA biosynthesis > RNA endonuclease (FCF1) (1); Protein biosynthesis > ribosome biogenesis > rRNA biosynthesis > ITS1 rRNA removal (5); Protein biosynthesis > ribosome biogenesis > rRNA biosynthesis > ITS2 rRNA removal (4)

Protein biosynthesis > ribosome biogenesis > rRNA biosynthesis > rRNA transcription (5):
- HanXRQChr01g0002971
- HanXRQChr01g0028031
- HanXRQChr03g0068331
- HanXRQChr06g0171481
- HanXRQChr17g0544851

Protein biosynthesis > ribosome biogenesis > rRNA biosynthesis > post-transcriptional rRNA modification (27):
HanXRQChr03g0083541, HanXRQChr05g0140481, HanXRQChr05g0143841, HanXRQChr05g0153931, HanXRQChr06g0169021, HanXRQChr06g0179561, HanXRQChr07g0197841, HanXRQChr07g0204461, HanXRQChr08g0216931, HanXRQChr09g0242291, HanXRQChr09g0250361, HanXRQChr09g0252461, HanXRQChr09g0254261, HanXRQChr09g0273011, HanXRQChr10g0280801, HanXRQChr10g0315451, HanXRQChr11g0326011, HanXRQChr12g0356331, HanXRQChr13g0396291, HanXRQChr13g0415261, HanXRQChr14g0441421, HanXRQChr14g0450101, HanXRQChr14g0451691, HanXRQChr14g0456591, HanXRQChr15g0494051,
HanXRQChr16g0497801, HanXRQChr16g0500001

Protein biosynthesis > ribosome biogenesis > rRNA biosynthesis > rRNA processing factor (APUM23) (1):
- HanXRQChr10g0311801

Protein biosynthesis > ribosome biogenesis > rRNA biosynthesis > rRNA processing factor (IRP1) (3):
- HanXRQChr01g0015241
- HanXRQChr12g0371191
- HanXRQChr17g0546981

Protein biosynthesis > ribosome biogenesis > rRNA biosynthesis > rRNA processing factor (RRP1) (1):
- HanXRQChr13g0401171

Protein biosynthesis > ribosome biogenesis > rRNA biosynthesis > RNA helicase (ROK1) (1):
- HanXRQChr01g0027441

Protein biosynthesis > ribosome biogenesis > rRNA biosynthesis > RNA endonuclease (FCF1) (1):
HanXRQChr17g0562231

Protein biosynthesis > ribosome biogenesis > rRNA biosynthesis > ITS1 rRNA removal (5):
HanXRQChr04g0106401, HanXRQChr10g0306991, HanXRQChr12g0374331, HanXRQChr13g0416481, HanXRQChr16g0514881

Protein biosynthesis > ribosome biogenesis > rRNA biosynthesis > ITS2 rRNA removal (4):
HanXRQChr16g0516751 HanXRQChr02g0045331 HanXRQChr03g0085471 HanXRQChr14g0432261
